Unassigned in Bifidobacterium adolescentis ERR2230153
Subsystem of AGORA2 Bifidobacterium adolescentis ERR2230153, a genome-scale metabolic model of Bifidobacterium adolescentis ERR2230153, version 2.01. It holds 3 reactions and 2 genes.

1. ATP:(R)-Glycerate 3-Phosphotransferase Ec:2.7.1.31 (r0339)
   ATP + D-glycerate → 3-Phospho-D-glycerate + ADP + H+  (cytosol)
   Genes: ERR2230153.contigs.RAST.CDS.703

2. Isocitrate:NADP+ Oxidoreductase (Decarboxylating) Ec:1.1.1.42 (r0422)
   Isocitrate + NADP+ ⇌ oxalatosuccinate(3-) + H+ + NADPH  (cytosol)
   Genes: ERR2230153.contigs.RAST.CDS.1590

3. Oxalosuccinate:NADP+ Oxidoreductase (Decarboxylating) Ec:1.1.1.42 (r0082)
   oxalatosuccinate(3-) + H+ → 2-Oxoglutarate + CO2  (cytosol)
   Genes: ERR2230153.contigs.RAST.CDS.1590

Genes: ERR2230153.contigs.RAST.CDS.1590, ERR2230153.contigs.RAST.CDS.703